Phenylalanine metabolism in unclassified Clostridiales 5 (metagenomic species pangenome msp_1100)
Subsystem of Gut microbiome atlas model msp_1100, a genome-scale metabolic model of unclassified Clostridiales 5 (metagenomic species pangenome msp_1100). It holds 11 reactions.
The model file names no subsystems; reactions are grouped by the subsystem or pathway that their identifiers have in BiGG, VMH, KEGG or MetaCyc, so a group may be only a fragment of its pathway.

1. acetaldehyde:NAD+ oxidoreductase (CoA-acetylating) (rxn00171), EC 1.2.1.10
   NAD + CoA + Acetaldehyde => NADH + Acetyl-CoA + H+  (cytosol)

2. L-Phenylalanine:2-oxoglutarate aminotransferase (rxn00493), EC 2.6.1.1, 2.6.1.1, 2.6.1.9, 2.6.1.5, 2.6.1.57, 2.6.1.58, 2.6.1.9
   2-Oxoglutarate + L-Phenylalanine <=> L-Glutamate + Phenylpyruvate  (cytosol)

3. Phenylpyruvate:oxygen oxidoreductase (hydroxylating,decarboxylating) (rxn00999), EC 1.13.11.27
   O2 + Phenylpyruvate => CO2 + 2-Hydroxyphenylacetate  (cytosol)

4. 4-hydroxy-2-oxopentanoate pyruvate-lyase (rxn00540), EC 4.1.3.39
   Pyruvate + Acetaldehyde <=> 4-Hydroxy-2-oxovalerate  (cytosol)

5. Succinyl-CoA:acetyl-CoA C-acyltransferase (rxn00598), EC 2.3.1.16, 2.3.1.174
   CoA + 3-Oxoadipyl-CoA => Acetyl-CoA + Succinyl-CoA  (cytosol)

6. Phenylpropanoate:NAD+ delta2-oxidoreductase (rxn01610), EC 1.3.1.31
   NADH + H+ + (E)-Cinnamate => NAD + Phenylpropanoate  (cytosol)

7. 3-phenylpropanoate,NADH:oxygen oxidoreductase (2,3-hydroxylating) (rxn04597), EC 1.14.12.19, 1.14.12.-
   NADH + O2 + H+ + Phenylpropanoate => NAD + cis-3-(3-carboxyethyl)-3,5-cyclohexadiene-1,2-diol  (cytosol)

8. 2-phenylacetamide amidohydrolase (rxn01843), EC 3.5.1.4
   H2O + H+ + 2-Phenylacetamide <=> NH3 + PACT  (cytosol)

9. Phenylacetate:CoA ligase (rxn01842), EC 6.2.1.30
   ATP + CoA + PACT => PPi + AMP + Phenylacetyl-CoA  (cytosol)

10. trans-Cinnamate,NADH:oxygen oxidoreductase (2,3-hydroxylating) (rxn04598), EC 1.14.12.19, 1.14.12.-
   NADH + O2 + H+ + (E)-Cinnamate => NAD + cis-3-(3-Carboxyethenyl)-3,5-cyclohexadiene-1,2-diol  (cytosol)

11. (S)-3-hydroxyacyl-CoA:NAD+ oxidoreductase (rxn04750), EC 1.1.1.35
   NADH + H+ + 3-Oxoadipyl-CoA => NAD + (3S)-3-Hydroxyadipyl-CoA  (cytosol)